Organism: Phyllostachys edulis
Source: MapMan bin assignment (PLAZA 5.0)

Genes assigned to this bin (5):
PH02Gene43412 PH02Gene07788 PH02Gene38282 PH02Gene37444 PH02Gene33928

MapMan bin: Protein homeostasis > proteolysis > serine-type peptidase activities > chloroplast Clp-type protease complex > proteolytic core component ClpP1/3-6
Identifier: 19.4.2.9.1
Parent bin: Protein homeostasis > proteolysis > serine-type peptidase activities > chloroplast Clp-type protease complex
